Pathway: Ascorbate and aldarate metabolism - Lactococcus garvieae Lg2
KEGG pathway lgv00053
Organism: Lactococcus garvieae Lg2 (Prokaryotes > Bacteria > Bacilli > Lactococcus)
Derived from the reference map by orthology, which does not show that the pathway is active here.
Class: Metabolism > Carbohydrate metabolism

Reactions:
- UDP-glucose => UDP-glucuronate. UDP-glucose + H2O + 2 NAD+ <=> UDP-glucuronate + 2 NADH + 2 H+ (R00286, EC 1.1.1.22). Catalysed by UDPglucose 6-dehydrogenase: LCGL_0444.
- Ascorbate => L-Ascorbate 6-phosphate. Protein N(pi)-phospho-L-histidine + Ascorbate <=> Protein histidine + L-Ascorbate 6-phosphate (R07671, EC 2.7.1.194). Catalysed by ascorbate PTS system EIIB component: LCGL_0660; ascorbate PTS system EIIC component: LCGL_0661.
